# Cell cycle organisation > mitosis and meiosis > meiotic recombination > meiotic crossover > class II interference-insensitive crossover pathway > MUS81-independent pathway > meiotic crossover formation factor (FANCD2)

Organism: Zostera marina
Source: MapMan bin assignment (PLAZA 5.0)

Genes assigned to this bin (1):
- Zosma03g17800

Identifier: 13.3.5.5.2.2.2
Parent bin: Cell cycle organisation > mitosis and meiosis > meiotic recombination > meiotic crossover > class II interference-insensitive crossover pathway > MUS81-independent pathway
